Cytoskeleton organisation > microtubular network > microtubule Tubulin heterodimer formation > Augmin gamma-Tubulin Ring Complex recruiting complex > component AUG6
Chenopodium quinoa, MapMan bin assignment (MapMan store resource 546)

Identifier: 20.1.2.2.6
Parent bin: Cytoskeleton organisation > microtubular network > microtubule Tubulin heterodimer formation > Augmin gamma-Tubulin Ring Complex recruiting complex

Genes assigned to this bin (2):
- aur62036017-ra
- aur62035509-ra
